Muribaculum gordoncarteri TLL-A4
================================

Carbohydrate-active enzymes of this genome, by CAZy family (locus or protein name [GenBank protein]).
Taxonomy ID: 2530390
Lineage: cellular organisms; Bacteria; Pseudomonadati; FCB group; Bacteroidota/Chlorobiota group; Bacteroidota; Bacteroidia; Bacteroidales; Muribaculaceae; Muribaculum
Glycoside Hydrolases (GH) in 98 proteins; GlycosylTransferases (GT) in 43 proteins; Polysaccharide Lyases (PL) in 2 proteins; Carbohydrate Esterases (CE) in 7 proteins; Carbohydrate-Binding Modules (CBM) in 21 proteins

GH2
  E7746_13380 [QCD36798.1]
  E7746_04915 [QCD35275.1]
  E7746_03075 [QCD34933.1]
  E7746_13175 [QCD36762.1]
  E7746_05990 [QCD35476.1]
  E7746_11200 [QCD36407.1]
GH2+CBM32
  E7746_13120 [QCD36752.1]
GH3
  E7746_00510 (BglX) [QCD34466.1]
  E7746_00695 [QCD34501.1]
  E7746_01625 [QCD34662.1]
  E7746_11535 [QCD36472.1]
  E7746_00865 [QCD36993.1]
  E7746_06330 [QCD35538.1]
GH10
  E7746_04490 [QCD35195.1]
GH10+CBM4+CBM4+GH10
  E7746_01620 [QCD34661.1]
GH10+CBM48+CEnc
  E7746_13295 [QCD36781.1]
GH13
  E7746_03915 [QCD35086.1]
  E7746_05550 [QCD35398.1]
  E7746_03675 (PulA) [QCD37019.1]
  E7746_13085 [QCD36745.1]
  E7746_08635 [QCD35939.1]
  E7746_12520 (fragment) [QCD36643.1]
GH23
  E7746_05410 [QCD35372.1]
GH24
  E7746_14195 [QCD36945.1]
GH25
  E7746_11460 [QCD36459.1]
GH29
  E7746_11450 [QCD36457.1]
  E7746_11440 [QCD36455.1]
GH30
  E7746_00130 [QCD34402.1]
GH31
  E7746_00750 [QCD34512.1]
  E7746_12515 [QCD36642.1]
  E7746_05985 [QCD35475.1]
  E7746_00700 [QCD34502.1]
  E7746_13735 [QCD36861.1]
  E7746_00475 [QCD34460.1]
GH32
  E7746_12940 [QCD36721.1]
GH35
  E7746_04505 [QCD35198.1]
GH36
  E7746_12445 [QCD36631.1]
GH43
  E7746_00135 [QCD34403.1]
  E7746_11865 [QCD36527.1]
  E7746_08285 [QCD35875.1]
  E7746_11900 [QCD36533.1]
  E7746_03905 [QCD35084.1]
  E7746_04485 [QCD35194.1]
  E7746_00925 [QCD34544.1]
  E7746_11855 [QCD36525.1]
  E7746_11765 [QCD36513.1]
  E7746_01665 [QCD34670.1]
  E7746_05250 [QCD35341.1]
  E7746_07690 [QCD37057.1]
GH43+CBM13
  E7746_07620 [QCD35765.1]
GH43+CBM32
  E7746_09975 [QCD36181.1]
GH43+CBM6
  E7746_01580 [QCD37004.1]
  E7746_11420 [QCD36451.1]
  E7746_01660 [QCD34669.1]
GH43+CBM6+GH8
  E7746_01640 [QCD34665.1]
GH43+CBM91
  E7746_09510 (fragment) [QCD36099.1]
  E7746_05970 [QCD35472.1]
  E7746_01590 [QCD34655.1]
  E7746_04235 [QCD35146.1]
  E7746_01585 [QCD34654.1]
GH43+GH16
  E7746_12035 [QCD36560.1]
GH43+GH35
  E7746_07285 [QCD35705.1]
GH51
  E7746_11925 [QCD36538.1]
  E7746_12030 [QCD36559.1]
  E7746_11860 [QCD36526.1]
  E7746_11850 [QCD36524.1]
GH57
  E7746_09865 [QCD36161.1]
GH67
  E7746_04480 [QCD35193.1]
GH78
  E7746_04205 (fragment) [QCD35140.1]
GH88
  E7746_09515 [QCD37075.1]
GH95
  E7746_02600 [QCD34846.1]
GH97
  E7746_13340 [QCD36790.1]
  E7746_09970 [QCD36180.1]
  E7746_00745 [QCD34511.1]
  E7746_01655 [QCD34668.1]
GH105
  E7746_00495 [QCD34464.1]
GH105+GH154
  E7746_09455 [QCD36089.1]
GH115
  E7746_01555 [QCD34650.1]
  E7746_00485 (fragment) [QCD34462.1]
GH127
  E7746_09965 [QCD36179.1]
  E7746_09980 [QCD36182.1]
GH133
  E7746_08245 [QCD35869.1]
  E7746_09855 [QCD36159.1]
GH146
  E7746_11825 [QCD36520.1]
  E7746_03145 [QCD37014.1]
GH154
  E7746_08200 [QCD35860.1]
GH171
  E7746_00765 [QCD36992.1]
GHnc
  E7746_06125 [QCD35499.1]
  E7746_02230 [QCD34777.1]
GT2
  E7746_04050 [QCD35112.1]
  E7746_01895 [QCD34713.1]
  E7746_12835 [QCD36702.1]
  E7746_08960 [QCD36002.1]
  E7746_11605 [QCD36484.1]
  E7746_12825 [QCD36700.1]
  E7746_03975 [QCD35098.1]
  E7746_00655 [QCD34494.1]
  E7746_00615 [QCD34486.1]
  E7746_08965 [QCD36003.1]
  E7746_04415 [QCD35180.1]
  E7746_13760 [QCD36866.1]
  E7746_12820 [QCD36699.1]
  E7746_12840 [QCD36703.1]
  E7746_12815 [QCD36698.1]
  E7746_04755 [QCD35244.1]
  E7746_04055 [QCD37025.1]
  E7746_09600 [QCD36115.1]
GT3
  E7746_04590 [QCD35215.1]
GT4
  E7746_00630 [QCD34489.1]
  E7746_06360 [QCD37041.1]
  E7746_00820 [QCD34525.1]
  E7746_00620 [QCD34487.1]
  E7746_09860 [QCD36160.1]
  E7746_08955 [QCD36001.1]
  E7746_00825 [QCD34526.1]
  E7746_00625 [QCD34488.1]
  E7746_11365 [QCD36440.1]
  E7746_13610 [QCD36841.1]
  E7746_04360 [QCD35169.1]
GT5
  E7746_07940 (fragment) [QCD35816.1]
GT19
  E7746_11290 (LpxB) [QCD36425.1]
GT28
  E7746_13525 (MurG) [QCD36825.1]
GT30
  E7746_10545 [QCD36286.1]
GT35
  E7746_04585 (GlgP) [QCD35214.1]
GT51
  E7746_01310 [QCD37000.1]
  E7746_05920 [QCD35463.1]
GT119
  E7746_05130 [QCD35317.1]
  E7746_13520 [QCD36824.1]
GT131
  E7746_04410 [QCD35179.1]
GTnc
  E7746_11360 [QCD36439.1]
  E7746_00665 [QCD34496.1]
  E7746_13630 [QCD37124.1]
PL11
  E7746_00505 [QCD34465.1]
PL42
  neuraminidase [QCD37093.1]
CE4
  E7746_12740 [QCD36685.1]
CE6+GH51
  E7746_11075 (fragment) [QCD36383.1]
CE6+GH95
  E7746_01670 [QCD34671.1]
CE11
  E7746_07370 [QCD35720.1]
CE12+CE12
  E7746_00500 [QCD36989.1]
CE20
  E7746_04500 [QCD35197.1]
CBM35
  E7746_01410 [QCD34626.1]
CBM48+GH13
  E7746_11225 [QCD36412.1]
CBM50
  E7746_08440 [QCD35905.1]
CBM50+CBM50
  E7746_04085 [QCD35118.1]
CBM98+CBM48+GH13
  E7746_05045 [QCD35300.1]
CBMnc+CBMnc+GH77
  E7746_02950 [QCD34909.1]